Organism: Oryza sativa ssp. indica
Source: MapMan bin assignment (PLAZA 5.0)

Genes assigned to this bin (2):
- OsR498G0713358100.01
- OsR498G1120776600.01

MapMan bin: Lipid metabolism > phytosterol biosynthesis > phytosterol C4-demethylation complex > methylsterol monooxygenase component SMO2
Identifier: 5.5.2.2
Parent bin: Lipid metabolism > phytosterol biosynthesis > phytosterol C4-demethylation complex
